Organism: Megasphaera micronuciformis F0359. Proteins placed by automatic annotation (unreviewed entries).

Sub-pathway: lipid IV(A) from (3R)-3-hydroxytetradecanoyl-[acyl-carrier-protein] and UDP-N-acetyl-alpha-D-glucosamine
Step 1 of 6: acyl-[acyl-carrier-protein]--UDP-N-acetylglucosamine O-acyltransferase (EC 2.3.1.129). Genes: lpxA (HMPREF9429_00219, E2Z9W3)
  a (3R)-hydroxyacyl-[ACP] + UDP-N-acetyl-alpha-D-glucosamine = a UDP-3-O-[(3R)-3-hydroxyacyl]-N-acetyl-alpha-D-glucosamine + holo-[ACP] [RHEA:67812]
Step 2 of 6: UDP-3-O-acyl-N-acetylglucosamine deacetylase (EC 3.5.1.108). Genes: lpxC (HMPREF9429_00221, E2Z9W5)
  a UDP-3-O-[(3R)-3-hydroxyacyl]-N-acetyl-alpha-D-glucosamine + H2O = a UDP-3-O-[(3R)-3-hydroxyacyl]-alpha-D-glucosamine + acetate [RHEA:67816]
Step 6 of 6: tetraacyldisaccharide 4'-kinase (EC 2.7.1.130). Genes: lpxK (HMPREF9429_00214, E2Z9V8)
  a lipid A disaccharide + ATP = a lipid IVA + ADP + H(+) [RHEA:67840]

Pathway: lipid IV(A) biosynthesis (glycolipid biosynthesis) in Megasphaera micronuciformis F0359.
